Pyridoxal 5'-phosphate biosynthesis in Paucilactobacillus suebicus DSM 5007 = KCTC 3549

Class: Cofactor biosynthesis. Proteins placed by automatic annotation (unreviewed entries).

Member: pyridoxal 5'-phosphate synthase (glutamine hydrolyzing) (EC 4.3.3.6). Genes: pdxS (FD16_GL001142, A0A0R1VYM8)
  aldehydo-D-ribose 5-phosphate + D-glyceraldehyde 3-phosphate + L-glutamine = pyridoxal 5'-phosphate + L-glutamate + phosphate + 3 H2O + H(+) [RHEA:31507]
Member: pyridoxal 5'-phosphate synthase (glutamine hydrolyzing) (EC 4.3.3.6); glutaminase (EC 3.5.1.2). Genes: pdxT (FD16_GL001141, A0A0R1VZC4)
  aldehydo-D-ribose 5-phosphate + D-glyceraldehyde 3-phosphate + L-glutamine = pyridoxal 5'-phosphate + L-glutamate + phosphate + 3 H2O + H(+) [RHEA:31507]
  L-glutamine + H2O = L-glutamate + NH4(+) [RHEA:15889]
